Organism: Coffea canephora
Source: MapMan bin assignment (PLAZA 5.0)

Genes assigned to this bin (1):
- Cc02_g11260

MapMan bin: Cellular respiration > oxidative phosphorylation > cytochrome c oxidase complex > accessory assembly components > component COX16
Identifier: 2.4.5.2.4
Parent bin: Cellular respiration > oxidative phosphorylation > cytochrome c oxidase complex > accessory assembly components
